Pathway: Flagellar assembly - Peribacillus sedimenti
KEGG pathway pesi02040
Organism: Peribacillus sedimenti (Prokaryotes > Bacteria > Bacilli > Peribacillus)
The steps and any description are KEGG's general ones. This genome's genes are matched to them by orthology.
Only part of this genome's gene assignments is listed here.
Class: Cellular Processes > Cell motility

[Genes]
- flgB (V1500_10030): flagellar basal-body rod protein FlgB [K02387]
- flgC (V1500_10035): flagellar basal-body rod protein FlgC [K02388]
- flgD (V1500_10080): flagellar basal-body rod modification protein FlgD [K02389]
- V1500_23635: flagellar hook-basal body protein [K02392]
- flgK (V1500_22675): flagellar hook-associated protein 1 [K02396]
- flgM (V1500_22685): negative regulator of flagellin synthesis FlgM [K02398]
- flhA (V1500_10145): flagellar biosynthesis protein FlhA [K02400]
- flhB (V1500_10140): flagellar biosynthesis protein FlhB [K02401]
- V1500_10185: FliA/WhiG family RNA polymerase sigma factor [K02405]
- V1500_22650: flagellin [K02406]
- fliD (V1500_22620): flagellar hook-associated protein 2 [K02407]
- fliE (V1500_10040): flagellar hook-basal body complex protein FliE [K02408]
- fliF (V1500_10045): flagellar M-ring protein FliF [K02409]
- fliG (V1500_10050): flagellar motor switch protein FliG [K02410]
- fliH (V1500_10055): flagellar assembly protein FliH [K02411]
- fliI (V1500_10060): flagellum-specific ATP synthase [K02412; EC 7.4.2.8]
- fliL (V1500_10100): flagellar protein FliL [K02415]
- fliM (V1500_10105): flagellar motor switch protein FliM [K02416]
- fliP (V1500_10125): flagellar biosynthesis protein FliP [K02419]
- fliQ (V1500_10130): flagellar biosynthesis protein FliQ [K02420]
- fliR (V1500_10135): flagellar biosynthesis protein FliR [K02421]
- fliS (V1500_22610): flagellar secretion chaperone FliS [K02422]
- motA (V1500_04190): chemotaxis protein MotA [K02556]
- rpoD (V1500_19155): RNA polymerase primary sigma factor [K03086]
- rpoN (V1500_22105): RNA polymerase sigma-54 factor [K03092]
